Organism: Monilinia fructigena. Proteins placed by automatic annotation (unreviewed entries).

Other members. Genes: DID88_004781 (A0A395IRL2)

Pathway: 7,8-dihydroneopterin triphosphate biosynthesis (cofactor biosynthesis) in Monilinia fructigena.
